Gluconeogenesis in Pontibacter korlensis X14-1T

Genome GCF_000973725.1 (Bacteroidota); 4 of 6 orthologous groups present.

- PpsA, Phosphoenolpyruvate synthase/pyruvate phosphate dikinase (COG0574; EC 2.7.9.1;EC 2.7.9.2): PKOR_RS22595 (WP_235336993.1, 806 aa)
- PckA, Phosphoenolpyruvate carboxykinase, ATP-dependent (COG1866; EC 4.1.1.49): PKOR_RS18805 (WP_046312719.1, 537 aa)
- Fbp, Fructose-1,6-bisphosphatase (COG0158; EC 3.1.3.11): PKOR_RS10275 (WP_046310563.1, 335 aa)
- SuhB, Archaeal fructose-1,6-bisphosphatase (COG0483; EC 3.1.3.11): PKOR_RS06165 (WP_046309737.1, 267 aa)
Not found in this genome: PckG (COG1274), FbpC (COG3855)
